One subsystem of AGORA2 Prevotella conceptionensis 9403948, a genome-scale metabolic model of Prevotella conceptionensis 9403948, version 2.01: 4 reactions and 3 genes.
Reactions are grouped by the subsystem they have in other AGORA2 strains.

1. Adenine Phosphoribosyltransferase, EC 2.4.2.7, 2.4.2.8
   Adenine + 5-Phospho-alpha-D-ribose 1-diphosphate -> AMP + Diphosphate  (cytoplasm)
   Genes: g.25401.CDS.981
   Rhea 16612; KEGG R00190; MetaNetX MNXR95482

2. Guanine Phosphoribosyltransferase, EC 2.4.2.22, 2.4.2.7, 2.4.2.8
   Guanine + 5-Phospho-alpha-D-ribose 1-diphosphate -> GMP + Diphosphate  (cytoplasm)
   Genes: g.25401.CDS.1117
   Rhea 25427; KEGG R01229; MetaNetX MNXR100409

3. Hypoxanthine Phosphoribosyltransferase (Hypoxanthine), EC 2.4.2.8
   Hypoxanthine + 5-Phospho-alpha-D-ribose 1-diphosphate -> IMP + Diphosphate  (cytoplasm)
   Genes: g.25401.CDS.1117
   Rhea 17976; KEGG R01132; MetaNetX MNXR100752

4. uracil phosphoribosyltransferase, EC 2.4.2.9
   5-Phospho-alpha-D-ribose 1-diphosphate + uracil -> Diphosphate + UMP  (cytoplasm)
   Genes: g.25401.CDS.1451 and unknown gene
   KEGG R00966; MetaNetX MNXR105142

Genes: g.25401.CDS.981, g.25401.CDS.1117, g.25401.CDS.1451

Subsystem: Nucleotide salvage pathway